5-phospho-alpha-D-ribose 1-diphosphate biosynthesis in Liberibacter crescens BT-1

Class: Metabolic intermediate biosynthesis. Proteins placed by automatic annotation (unreviewed entries).

Sub-pathway: 5-phospho-alpha-D-ribose 1-diphosphate from D-ribose 5-phosphate (route I)
Step 1 of 1: ribose-phosphate diphosphokinase (EC 2.7.6.1). Genes: prs (B488_12360, L0EX41)
  D-ribose 5-phosphate + ATP = 5-phospho-alpha-D-ribose 1-diphosphate + AMP + H(+) [RHEA:15609]
